Pyrimidine metabolism in Leishmania infantum JPCM5
Subsystem of Path2Models BMID000000141435, a genome-scale metabolic model of Leishmania infantum JPCM5. It holds 53 reactions and 49 genes.
The model assigns no subsystems; reactions are grouped by the KEGG pathway of their KEGG reaction, so a group may be only a fragment of its pathway. Arrows are two-way because the pipeline did not curate directions.

reaction | equation | compartment | EC | gene rule | PMID
MNXR55892_i: 2'-Deoxyuridine 5'-diphosphate:oxidized-thioredoxin 2'-oxidoreductase | thioredoxin + UDP ⇌ thioredoxin disulfide + H2O + dUDP | intracellular | 1.17.4.1 | LINJ_22_1110 or LINJ_27_1970 or LINJ_28_0980 | -
MNXR59355_i: dUTP:uridine 5'-phosphotransferase | 2 H(+) + dUDP + UMP(2-) ⇌ uridine + dUTP(3-) | intracellular | 2.7.1.48 | LINJ_31_2560 | -
MNXR59360_i: dUTP:cytidine 5'-phosphotransferase | 2 H(+) + CMP + dUDP ⇌ cytidine + dUTP(3-) | intracellular | 2.7.1.48 | LINJ_31_2560 | -
MNXR1376_i: ATP:cytidine 5'-phosphotransferase | H(+) + CMP + ADP ⇌ ATP + cytidine | intracellular | 2.7.1.-, 2.7.1.48, 2.7.1.76 | LINJ_31_2560 | -
MNXR59163_i: UTP:cytidine 5'-phosphotransferase | 2 H(+) + UDP + CMP ⇌ UTP (3-) + cytidine | intracellular | 2.7.1.48 | LINJ_31_2560 | -
MNXR55181_i: GTP:cytidine 5'-phosphotransferase | H(+) + cytidine + GTP ⇌ H(+) + GDP(2-) + CMP | intracellular | 2.7.1.-, 2.7.1.48 | LINJ_31_2560 | -
MNXR56043_i: GTP:uridine 5'-phosphotransferase | H(+) + uridine + GTP ⇌ H(+) + GDP(2-) + UMP(2-) | intracellular | 2.7.1.48 | LINJ_31_2560 | -
MNXR56029_i: ATP:UMP phosphotransferase | UDP + ADP ⇌ ATP + UMP(2-) | intracellular | 2.7.4.14, 2.7.4.22, 2.7.4.25, 2.7.4.4 | LINJ_01_0090 | -
MNXR55754_i: UDP phosphohydrolase | UDP + H2O ⇌ H(+) + UMP(2-) + phosphate | intracellular | 3.1.3.31, 3.6.1.15, 3.6.1.22, 3.6.1.42, 3.6.1.5, 3.6.1.6, 3.6.1.9, 3.6.4.9 | LINJ_15_0030 | -
MNXR56037_i: UMP:diphosphate phospho-alpha-D-ribosyltransferase | uracil + 5-phosphoribosyl diphosphate ⇌ diphosphate(3-) + UMP(2-) | intracellular | 2.4.2.9 | LINJ_34_1110 | -
MNXR55810_i: Orotidine-5'-phosphate:diphosphate phospho-alpha-D-ribosyl-transferase | orotate + 5-phosphoribosyl diphosphate ⇌ diphosphate(3-) + orotidine 5'-phosphate(3-) | intracellular | 2.4.2.10 | LINJ_16_0560 | -
MNXR3967_i: orotidine-5'-phosphate carboxy-lyase (UMP-forming) | H(+) + orotidine 5'-phosphate(3-) ⇌ CO(2) + UMP(2-) | intracellular | 4.1.1.23 | LINJ_16_0560 | -
MNXR5306_i: ATP:uridine 5'-phosphotransferase | H(+) + ADP + UMP(2-) ⇌ uridine + ATP | intracellular | 2.7.1.48 | LINJ_31_2560 | -
MNXR59210_i: UTP:uridine 5'-phosphotransferase | 2 H(+) + UDP + UMP(2-) ⇌ UTP (3-) + uridine | intracellular | 2.7.1.48 | LINJ_31_2560 | -
MNXR56044_i: ITP:uridine 5'-phosphotransferase | 2 H(+) + UMP(2-) + IDP ⇌ uridine + ITP(3-) | intracellular | 2.7.1.48 | LINJ_31_2560 | -
MNXR59209_i: ITP:cytidine 5'-phosphotransferase | 2 H(+) + CMP + IDP ⇌ cytidine + ITP(3-) | intracellular | 2.7.1.48 | LINJ_31_2560 | -
MNXR59265_i: dATP:cytidine 5'-phosphotransferase | H(+) + CMP + dADP ⇌ dATP + cytidine | intracellular | 2.7.1.48 | LINJ_31_2560 | -
MNXR59318_i: dGTP:cytidine 5'-phosphotransferase | 2 H(+) + CMP + dGDP ⇌ cytidine + dGTP(3-) | intracellular | 2.7.1.48 | LINJ_31_2560 | -
MNXR59319_i: dTTP:cytidine 5'-phosphotransferase | 2 H(+) + dTDP + CMP ⇌ cytidine + dTTP(3-) | intracellular | 2.7.1.48 | LINJ_31_2560 | -
MNXR59359_i: dCTP:cytidine 5'-phosphotransferase | 2 H(+) + CMP + dCDP ⇌ cytidine + dCTP(3-) | intracellular | 2.7.1.48 | LINJ_31_2560 | -
MNXR1374_i: Cytidine aminohydrolase | H(+) + H2O + cytidine ⇌ NH4(+) + uridine | intracellular | 3.5.4.5 | LINJ_17_0410 | -
MNXR1317_i: UTP:ammonia ligase (ADP-forming) | 2 H(+) + CTP(3-) + ADP + phosphate ⇌ UTP (3-) + NH4(+) + ATP | intracellular | 6.3.4.2 | LINJ_20_0630 | -
MNXR1478_i: Deoxycytidine aminohydrolase | H(+) + H2O + 2'-deoxycytidine ⇌ NH4(+) + 2'-deoxyuridine | intracellular | 3.5.4.14, 3.5.4.5 | LINJ_17_0410 | -
MNXR1812_i: ATP:deoxyuridine 5'-phosphotransferase | H(+) + dUMP + ADP ⇌ ATP + 2'-deoxyuridine | intracellular | 2.7.1.21, 2.7.1.76 | LINJ_21_1450 | -
MNXR59158_i: UTP:RNA uridylyltransferase | diphosphate(3-) + A 3'-phosphopolynucleotide ⇌ UTP (3-) + A 3'-phosphopolynucleotide | intracellular | 2.7.7.48, 2.7.7.52, 2.7.7.6 | LINJ_13_1020 or LINJ_16_1420 or LINJ_18_0780 or LINJ_19_0420 or LINJ_20_0010 or LINJ_25_0630 or LINJ_25_1350 or LINJ_27_1450 or LINJ_28_0120 or LINJ_28_0870 or LINJ_28_2200 or LINJ_29_0140 or LINJ_31_0170 or RPOIILS [LINJ_31_2680] or LINJ_32_1340 or LINJ_34_0380 or LINJ_34_0940 | -
MNXR59157_i: CTP:RNA cytidylyltransferase (DNA-directed) | A 3'-phosphopolynucleotide + CTP(3-) ⇌ diphosphate(3-) + A 3'-phosphopolynucleotide | intracellular | 2.7.7.48, 2.7.7.6 | LINJ_13_1020 or LINJ_16_1420 or LINJ_18_0780 or LINJ_19_0420 or LINJ_20_0010 or LINJ_25_0630 or LINJ_25_1350 or LINJ_27_1450 or LINJ_28_0120 or LINJ_28_0870 or LINJ_28_2200 or LINJ_29_0140 or LINJ_31_0170 or RPOIILS [LINJ_31_2680] or LINJ_32_1340 or LINJ_34_0380 or LINJ_34_0940 | -
MNXR14584_i: Deoxycytidine triphosphate:DNA deoxynucleotidyltransferase (DNA-directed) | diphosphate(3-) + DNA ⇌ dCTP(3-) + DNA | intracellular | 2.7.7.7 | LINJ_03_0080 or POLIB [LINJ_13_0080] or LINJ_16_1640 or LINJ_22_0270 or LINJ_25_1450 or LINJ_32_1800 or LINJ_33_1790 or POL1A [LINJ_34_1370] or LINJ_35_1780 or LINJ_35_4430 or LINJ_23_1590 | -
MNXR59354_i: dCTP:uridine 5'-phosphotransferase | 2 H(+) + dCDP + UMP(2-) ⇌ uridine + dCTP(3-) | intracellular | 2.7.1.48 | LINJ_31_2560 | -
MNXR55764_i: ATP:dCDP phosphotransferase | H(+) + ATP + dCDP ⇌ dCTP(3-) + ADP | intracellular | 2.7.4.6 | LINJ_32_3100 or LINJ_32_3110 or LINJ_35_3910 | -
MNXR59266_i: dATP:uridine 5'-phosphotransferase | H(+) + dADP + UMP(2-) ⇌ dATP + uridine | intracellular | 2.7.1.48 | LINJ_31_2560 | -
MNXR59295_i: dGTP:uridine 5'-phosphotransferase | 2 H(+) + dGDP + UMP(2-) ⇌ uridine + dGTP(3-) | intracellular | 2.7.1.48 | LINJ_31_2560 | -
MNXR59320_i: dTTP:uridine 5'-phosphotransferase | 2 H(+) + dTDP + UMP(2-) ⇌ uridine + dTTP(3-) | intracellular | 2.7.1.48 | LINJ_31_2560 | -
MNXR14585_i: deoxythymidine triphosphate:DNA deoxynucleotidyltransferase (DNA-directed) | diphosphate(3-) + DNA ⇌ dTTP(3-) + DNA | intracellular | 2.7.7.7 | LINJ_03_0080 or POLIB [LINJ_13_0080] or LINJ_16_1640 or LINJ_22_0270 or LINJ_25_1450 or LINJ_32_1800 or LINJ_33_1790 or POL1A [LINJ_34_1370] or LINJ_35_1780 or LINJ_35_4430 or LINJ_23_1590 | -
MNXR55761_i: ATP:dTDP phosphotransferase | H(+) + dTDP + ATP ⇌ dTTP(3-) + ADP | intracellular | 2.7.4.6 | LINJ_32_3100 or LINJ_32_3110 or LINJ_35_3910 | -
MNXR1816_i: dUTP nucleotidohydrolase | H2O + dUTP(3-) ⇌ H(+) + diphosphate(3-) + dUMP | intracellular | 3.6.1.19, 3.6.1.23 | DUT [LINJ_06_0580] or LINJ_36_4860 | -
MNXR56041_i: ATP:dUMP phosphotransferase | dUDP + ADP ⇌ dUMP + ATP | intracellular | 2.7.4.14, 2.7.4.22, 2.7.4.25, 2.7.4.4, 2.7.4.9, 2.7.4.- | LINJ_10_0040 | -
MNXR5095_i: 5,10-Methylenetetrahydrofolate:dUMP C-methyltransferase | (6R)-5,10-methylenetetrahydrofolate + dUMP ⇌ dTMP + dihydrofolate(2-) | intracellular | 2.1.1.45 | DHFR-TS [LINJ_06_0890] | -
MNXR55303_i: ATP:dTMP phosphotransferase | dTDP + ADP ⇌ dTMP + ATP | intracellular | 2.7.4.12, 2.7.4.9 | LINJ_10_0040 | -
MNXR5091_i: ATP:thymidine 5'-phosphotransferase | H(+) + dTMP + ADP ⇌ ATP + thymidine | intracellular | 2.7.1.21 | LINJ_21_1450 | -
MNXR3903_i: Uridine triphosphate pyrophosphohydrolase | H(+) + diphosphate(3-) + UMP(2-) ⇌ UTP (3-) + H2O | intracellular | 3.1.3.31, 3.1.4.1, 3.6.1.19, 3.6.1.23, 3.6.1.8, 3.6.1.9 | LINJ_36_4860 | -
MNXR55759_i: ATP:UDP phosphotransferase | H(+) + UDP + ATP ⇌ UTP (3-) + ADP | intracellular | 2.7.4.6 | LINJ_32_3100 or LINJ_32_3110 or LINJ_35_3910 | -
MNXR32700_i: UTP:L-glutamine amido-ligase (ADP-forming) | 2 H(+) + CTP(3-) + ADP + L-glutamate + phosphate ⇌ UTP (3-) + H2O + ATP + L-glutamine zwitterion | intracellular | 6.3.4.2 | LINJ_20_0630 | -
MNXR55763_i: ATP:dUDP phosphotransferase | H(+) + ATP + dUDP ⇌ dUTP(3-) + ADP | intracellular | 2.7.4.6 | LINJ_32_3100 or LINJ_32_3110 or LINJ_35_3910 | -
MNXR55890_i: 2'-Deoxycytidine diphosphate:oxidized-thioredoxin 2'-oxidoreductase | thioredoxin + CDP ⇌ thioredoxin disulfide + H2O + dCDP | intracellular | 1.17.4.1 | LINJ_22_1110 or LINJ_27_1970 or LINJ_28_0980 | -
MNXR55188_i: ATP:dCMP phosphotransferase | dCDP + ADP ⇌ dCMP(2-) + ATP | intracellular | 2.7.4.14, 2.7.4.25, 2.7.4.- | LINJ_01_0090 | -
MNXR55753_i: dCDP nucleotidohydrolase | H2O + dCDP ⇌ H(+) + dCMP(2-) + phosphate | intracellular | 3.6.1.12, 3.6.1.15, 3.6.1.19, 3.6.1.6, 3.6.1.9 | LINJ_01_0090 | -
MNXR9364_i: (S)-dihydroorotate:fumarate oxidoreductase | orotate + succinate(2-) ⇌ (S)-dihydroorotate + fumarate(2-) | intracellular | 1.3.98.1 | DHODH [LINJ_16_0540] | -
MNXR1576_i: (S)-dihydroorotate amidohydrolase | H2O + (S)-dihydroorotate ⇌ H(+) + N-carbamoyl-L-aspartate(2-) | intracellular | 3.5.2.3 | LINJ_16_0580 | -
MNXR856_i: carbamoyl-phosphate:L-aspartate carbamoyltransferase | H(+) + N-carbamoyl-L-aspartate(2-) + phosphate ⇌ carbamoyl phosphate(2-) + L-aspartate(1-) | intracellular | 2.1.3.2 | LINJ_16_0550 | -
MNXR59294_i: (S)-dihydroorotate:quinone oxidoreductase | orotate + a quinol ⇌ a quinone + (S)-dihydroorotate | intracellular | 1.3.5.2 | DHODH [LINJ_16_0540] | -
MNXR5700_i: (S)-dihydroorotate:NAD+ oxidoreductase | H(+) + NADH(2-) + orotate ⇌ (S)-dihydroorotate + NAD(+) | intracellular | 1.3.1.14, 1.3.3.2, 1.3.99.11 | DHODH [LINJ_16_0540] | -
MNXR55760_i: ATP:CDP phosphotransferase | H(+) + CDP + ATP ⇌ CTP(3-) + ADP | intracellular | 2.7.4.3, 2.7.4.6 | LINJ_32_3100 or LINJ_32_3110 or LINJ_35_3910 | -
MNXR55182_i: ATP:CMP phosphotransferase | CDP + ADP ⇌ ATP + CMP | intracellular | 2.7.4.14, 2.7.4.25, 2.7.4.3 | LINJ_01_0090 | -

Genes: LINJ_22_1110, LINJ_27_1970, LINJ_28_0980, LINJ_16_0550, LINJ_16_0580, DHODH, LINJ_16_0560, LINJ_13_1020, LINJ_16_1420, LINJ_18_0780, LINJ_19_0420, LINJ_20_0010, LINJ_25_0630, LINJ_25_1350, LINJ_27_1450, LINJ_28_0120, LINJ_28_0870, LINJ_28_2200, LINJ_29_0140, LINJ_31_0170, RPOIILS, LINJ_32_1340, LINJ_34_0380, LINJ_34_0940, LINJ_32_3100, LINJ_32_3110, LINJ_35_3910, LINJ_01_0090, LINJ_20_0630, LINJ_15_0030, LINJ_34_1110, LINJ_31_2560, LINJ_17_0410, LINJ_03_0080, POLIB, LINJ_16_1640, LINJ_22_0270, LINJ_25_1450, LINJ_32_1800, LINJ_33_1790, POL1A, LINJ_35_1780, LINJ_35_4430, LINJ_23_1590, DUT, LINJ_36_4860, LINJ_10_0040, LINJ_21_1450, DHFR-TS